Gut microbiome atlas model msp_1828: Vitamin B6 metabolism
Organism: unclassified Prevotellaceae (metagenomic species pangenome msp_1828)
7 reactions.
The model file names no subsystems; reactions are grouped by the subsystem or pathway that their identifiers have in BiGG, VMH, KEGG or MetaCyc, so a group may be only a fragment of its pathway.

1. ATP:pyridoxal 5'-phosphotransferase (rxn00124), EC 2.7.1.35
   ATP + Pyridoxal -> ADP + Pyridoxal phosphate  (cytosol)

2. Pyridoxine:NADP+ 4-oxidoreductase (rxn01249), EC 1.1.1.65
   NADPH + H+ + Pyridoxal -> NADP + Pyridoxol  (cytosol)

3. 4-phospho-D-erythronate:NAD+ 2-oxidoreductase (rxn02939), EC 1.1.1.290
   NAD + 4-Phosphoerythronate <-> NADH + H+ + 2-Oxo-3-hydroxy-4-phosphobutanoate  (cytosol)

4. O-Phospho-4-hydroxy-L-threonine:2-oxoglutarate aminotransferase (rxn03445), EC 2.6.1.52
   2-Oxoglutarate + 4-(Phosphonooxy)-threonine <-> L-Glutamate + 2-Oxo-3-hydroxy-4-phosphobutanoate  (cytosol)

5. NAD-dependent threonine 4-phosphate dehydrogenase (rxn03951), EC 1.1.1.262
   NAD + 4-(Phosphonooxy)-threonine <-> NADH + H+ + 2-Amino-3-oxo-4-phosphonooxybutyrate  (cytosol)

6. rxn05116
   H+ + 2-Amino-3-oxo-4-phosphonooxybutyrate -> CO2 + 3-Amino-2-oxopropyl phosphate  (cytosol)

7. pyridoxine 5'-phosphate synthase (rxn04070), EC 2.6.99.2
   1-deoxy-D-xylulose5-phosphate + 3-Amino-2-oxopropyl phosphate -> 2 H2O + Phosphate + 2 H+ + Pyridoxine phosphate  (cytosol)